A KEGG organism pathway
Organism: Anguilla anguilla (European eel) (Eukaryotes > Animals > Fishes > other Teleostei) (part 2 of 2)
Genes are placed on KEGG's reference pathway by orthology. The organism may not use every step.

Genes:
  118216885: dual specificity mitogen-activated protein kinase kinase 4-like isoform X1 [K04430; EC 2.7.12.2]
  rac2 (118216908): ras-related C3 botulinum toxin substrate 2 [K07860]
  118216977: voltage-dependent T-type calcium channel subunit alpha-1I-like [K04856]
  118217041: voltage-dependent T-type calcium channel subunit alpha-1I-like isoform X1 [K04856]
  118217046: dual specificity mitogen-activated protein kinase kinase 3-like isoform X1 [K04432; EC 2.7.12.2]
  map2k6 (118217112): dual specificity mitogen-activated protein kinase kinase 6 isoform X1 [K04433; EC 2.7.12.2]
  atf4b (118217257): activating transcription factor 4b isoform X1 [K04374]
  118217270: tumor necrosis factor receptor superfamily member 16 [K02583]
  gna12a (118217277): guanine nucleotide-binding protein subunit alpha-12a [K04346]
  rras (118217335): ras-related protein R-Ras [K07830]
  118217348: mitogen-activated protein kinase 8 interacting protein 3 [K04436]
  118217556: proto-oncogene protein c-fos [K04379]
  rps6ka2 (118217558): ribosomal protein S6 kinase alpha-2 isoform X1 [K04373; EC 2.7.11.1]
  118217618: proto-oncogene protein c-fos [K04379]
  118217694: dual specificity protein phosphatase [K04459; EC 3.1.3.16, 3.1.3.48]
  fgf8a (118217697): fibroblast growth factor 8 isoform X1 [K04358]
  akt3a (118217744): RAC-gamma serine/threonine-protein kinase [K04456; EC 2.7.11.1]
  mapk8a (118217861): mitogen-activated protein kinase 8 isoform X1 [K04440; EC 2.7.11.24]
  map3k4 (118217895): mitogen-activated protein kinase kinase kinase 4 isoform X1 [K04428; EC 2.7.11.25]
  map3k21 (118217902): mitogen-activated protein kinase kinase kinase 21 isoform X1 [K17534; EC 2.7.11.25]
  ret (118217945): proto-oncogene tyrosine-protein kinase receptor Ret isoform X1 [K05126; EC 2.7.10.1]
  ppm1ba (118217968): protein phosphatase 1B isoform X1 [K04461; EC 3.1.3.16]
  118217979: mitogen-activated protein kinase kinase kinase kinase 3-like isoform X1 [K04406; EC 2.7.11.1]
  fgfr2 (118217986): fibroblast growth factor receptor 2 isoform X1 [K05093; EC 2.7.10.1]
  nfkb2 (118218027): nuclear factor NF-kappa-B p100 subunit isoform X1 [K04469]
  map2k7 (118218059): dual specificity mitogen-activated protein kinase kinase 7 isoform X1 [K04431; EC 2.7.12.2]
  118218140: serum response factor [K04378]
  118218207: voltage-dependent T-type calcium channel subunit alpha-1H-like [K04855]
  rasgrp3 (118218213): ras guanyl-releasing protein 3 isoform X1 [K12362]
  angpt2a (118218440): angiopoietin-2a [K05466]
  118218708: uncharacterized protein LOC118218708 isoform X1 [K05461]
  118218837: Ras-related protein Rap-1B [K07836]
  118218999: GTPase KRas [K07827]
  braf (118219026): serine/threonine-protein kinase B-raf isoform X1 [K04365; EC 2.7.11.1]
  118219045: fibroblast growth factor 6-like [K04358]
  118219087: insulin-like growth factor I, adult form isoform X1 [K05459]
  118219151: mitogen-activated protein kinase 8 interacting protein 2 [K04435]
  118219163: hepatocyte growth factor receptor-like [K05099; EC 2.7.10.1]
  ptprr (118219186): receptor-type tyrosine-protein phosphatase R [K04458; EC 3.1.3.48]
  118219216: neurotrophin-3-like [K04356]
  118219259: voltage-dependent calcium channel subunit alpha-2\/delta-1-like isoform X1 [K04858]
  118219269: hepatocyte growth factor-like [K05460]
  irak4 (118219282): interleukin-1 receptor-associated kinase 4 isoform X1 [K04733; EC 2.7.11.1]
  118219295: mitogen-activated protein kinase 12-like isoform X1 [K04441; EC 2.7.11.24]
  118219296: mitogen-activated protein kinase 11-like isoform X1 [K04441; EC 2.7.11.24]
  118219395: fibroblast growth factor 23-like [K22428]
  118219396: dual specificity protein phosphatase 6 [K21946; EC 3.1.3.16, 3.1.3.48]
  dusp5 (118219495): dual specificity protein phosphatase 5 [K04459; EC 3.1.3.16, 3.1.3.48]
  118219598: protein kinase C alpha type isoform X1 [K02677; EC 2.7.11.13]
  118219633: voltage-dependent calcium channel gamma-4 subunit-like [K04869]
  118219639: voltage-dependent calcium channel gamma-5 subunit [K04870]
  118219642: voltage-dependent calcium channel gamma-1 subunit-like [K04866]
  cacng2a (118219706): calcium channel, voltage-dependent, gamma subunit 2a [K04867]
  118219764: voltage-dependent calcium channel gamma-3 subunit-like [K04868]
  118219868: platelet-derived growth factor subunit A-like isoform X1 [K04359]
  pgfb (118219958): snake venom vascular endothelial growth factor toxin ICPP isoform X1 [K16859]
  tnfrsf1a (118220060): tumor necrosis factor receptor superfamily member 1A [K03158]
  atf4a (118220191): cyclic AMP-dependent transcription factor ATF-4 [K04374]
  118220207: serine\/threonine-protein kinase TAO2-like isoform X1 [K04429; EC 2.7.11.1]
  mapk7 (118220211): mitogen-activated protein kinase 7 isoform X1 [K04464; EC 2.7.11.24]
  118220249: mitogen-activated protein kinase 1-like isoform X1 [K04371; EC 2.7.11.24]
  118220309: protein kinase C beta type isoform X1 [K19662; EC 2.7.11.13]
  map4k3b (118220320): mitogen-activated protein kinase kinase kinase kinase 3 isoform X1 [K04406; EC 2.7.11.1]
  erbb2 (118220322): receptor tyrosine-protein kinase erbB-2 [K05083; EC 2.7.10.1]
  118220393: artemin [K25416]
  118220545: growth factor receptor-bound protein 2 [K04364]
  118220603: protein phosphatase 1B [K04461; EC 3.1.3.16]
  chuk (118220615): inhibitor of nuclear factor kappa-B kinase subunit alpha [K04467; EC 2.7.11.10]
  118220672: son of sevenless [K03099]
  118220736: Ras-related C3 botulinum toxin substrate 1 [K04392]
  118220757: Ras-related C3 botulinum toxin substrate 3 [K07861]
  cacna1g (118220805): voltage-dependent T-type calcium channel subunit alpha-1G isoform X1 [K04854]
  mapk8b (118220848): mitogen-activated protein kinase 8 isoform X1 [K04440; EC 2.7.11.24]
  map3k3 (118220927): mitogen-activated protein kinase kinase kinase 3 isoform X1 [K04421; EC 2.7.11.25]
  118221015: mitogen-activated protein kinase 8 interacting protein 3 [K04436]
  118221018: RAC-gamma serine\/threonine-protein kinase-like [K04456; EC 2.7.11.1]
  118221019: dual specificity mitogen-activated protein kinase kinase 3-like [K04432; EC 2.7.12.2]
  cacna1ab (118221076): calcium channel, voltage-dependent, P/Q type, alpha 1A subunit, b isoform X1 [K04344]
  fas (118221088): tumor necrosis factor receptor superfamily member 6 isoform X1 [K04390]
  118221240: nuclear factor of kappa light polypeptide gene enhancer in B-cells 2 [K04469]
  118221254: guanine nucleotide-binding protein subunit alpha-12 [K04346]
  mapta (118221282): microtubule-associated protein tau isoform X1 [K04380]
  118221335: cAMP-dependent protein kinase catalytic subunit alpha [K04345; EC 2.7.11.11]
  118221412: angiopoietin-1-like isoform X1 [K05465]
  118221513: mitogen-activated protein kinase kinase kinase 14-like isoform X1 [K04466; EC 2.7.11.25]
  118221559: fibroblast growth factor 21-like isoform X1 [K22429]
  118221569: voltage-dependent L-type calcium channel subunit beta-1-like isoform X1 [K04862]
  ppp3r1b (118221586): calcineurin subunit B type 1b [K06268]
  fgf8b (118221665): fibroblast growth factor 8b [K04358]
  nradd (118221756): tumor necrosis factor receptor superfamily member 16 [K02583]
  118221801: dual specificity protein phosphatase 3 [K17614; EC 3.1.3.16, 3.1.3.48]
  prkcg (118221921): protein kinase C alpha type [K19663; EC 2.7.11.13]
  118221930: tumor necrosis factor receptor superfamily member 16 [K02583]
  118221944: serum response factor [K04378]
  cacnb4a (118222173): voltage-dependent L-type calcium channel subunit beta-4a isoform X1 [K04865]
  118222208: fibroblast growth factor receptor 4-like isoform X1 [K05095; EC 2.7.10.1]
  cacng8b (118222218): voltage-dependent calcium channel gamma-4 subunit [K04873]
  cacng7b (118222562): voltage-dependent calcium channel gamma-7 subunit isoform X1 [K04872]
  fgf18a (118222643): fibroblast growth factor 18a isoform X1 [K04358]
  tgfb5 (118222676): transforming growth factor beta-2 proprotein [K13376]
  fgf16 (118222765): fibroblast growth factor 16 [K04358]
  si:ch211-1i11.3 (118222942): mitogen-activated protein kinase kinase kinase 5 isoform X1 [K04426; EC 2.7.11.25]
  map3k20a (118222989): mitogen-activated protein kinase kinase kinase 20 isoform X1 [K04424; EC 2.7.11.25]
  118223000: cellular tumor antigen p53-like [K04451]
  cacng6b (118223006): voltage-dependent calcium channel gamma-6 subunit isoform X1 [K04871]
  arrb2b (118223052): arrestin, beta 2b isoform X1 [K04439]
  csf1ra (118223070): macrophage colony-stimulating factor 1 receptor isoform X1 [K05090; EC 2.7.10.1]
  118223071: vascular endothelial growth factor C-like [K05449]
  vegfd (118223115): vascular endothelial growth factor D [K05449]
  118223116: mitogen-activated protein kinase kinase kinase kinase 4-like isoform X1 [K04407; EC 2.7.11.1]
  flt4 (118223170): vascular endothelial growth factor receptor 3 isoform X1 [K05097; EC 2.7.10.1]
  kdrl (118223172): vascular endothelial growth factor receptor kdr-like [K05096; EC 2.7.10.1]
  118223252: receptor tyrosine-protein kinase erbB-4-like isoform X1 [K05085; EC 2.7.10.1]
  si:zfos-2326c3.2 (118223296): mitogen-activated protein kinase kinase kinase kinase 4 isoform X1 [K04407; EC 2.7.11.1]
  pdgfrb (118223372): platelet-derived growth factor receptor beta [K05089; EC 2.7.10.1]
  rela (118223522): transcription factor p65 [K04735]
  rps6ka4 (118223561): ribosomal protein S6 kinase alpha-4 isoform X1 [K16510; EC 2.7.11.1]
  mapk9 (118223663): mitogen-activated protein kinase 9 isoform X1 [K04440; EC 2.7.11.24]
  rps6kal (118223699): ribosomal protein S6 kinase alpha-6 isoform X1 [K04373; EC 2.7.11.1]
  map4k2 (118223719): mitogen-activated protein kinase kinase kinase kinase 2 isoform X1 [K04414; EC 2.7.11.1]
  118223872: mitogen-activated protein kinase kinase kinase 13-like [K04422; EC 2.7.11.25]
  si:ch73-116o1.2 (118223901): ras-related protein M-Ras [K07831]
  atf2 (118224160): cyclic AMP-dependent transcription factor ATF-2 isoform X1 [K04450]
  dusp1 (118224188): dual specificity protein phosphatase 1 [K21278; EC 3.1.3.16, 3.1.3.48]
  118224319: mitogen-activated protein kinase kinase kinase 11 [K04419; EC 2.7.11.25]
  vegfba (118224341): vascular endothelial growth factor A isoform X1 [K05448]
  118224367: RAS guanyl-releasing protein 2 [K12361]
  118224389: serine/threonine-protein phosphatase 2B catalytic subunit [K04348; EC 3.1.3.16]
  118224403: interleukin 1 receptor type I [K04386]
  118224511: Myc proto-oncogene protein [K04377]
  118224549: growth arrest and DNA damage-inducible protein GADD45 beta-like [K04402]
  118224635: transcription factor jun-D [K04449]
  efna2a (118224640): ephrin-A2 isoform X1 [K05462]
  gng12b (118224705): guanine nucleotide-binding protein G(I)/G(S)/G(O) subunit gamma-12 [K04347]
  mknk2b (118224758): LOW QUALITY PROTEIN: MAP kinase-interacting serine/threonine-protein kinase 2b [K04372; EC 2.7.11.1]
  gadd45ab (118224763): growth arrest and DNA-damage-inducible, alpha, b [K04402]
  faslg (118224955): tumor necrosis factor ligand superfamily member 6 [K04389]
  pla2g4ab (118225096): cytosolic phospholipase A2 [K16342; EC 3.1.1.4]
  118225119: neurturin [K25415]
  118225219: neurturin-like [K25414]
  118225251: epidermal growth factor receptor-like isoform X1 [K04361; EC 2.7.10.1]
  map3k22 (118225399): mitogen-activated protein kinase kinase kinase 22 isoform X1 [K04421; EC 2.7.11.25]
  flt1 (118225407): vascular endothelial growth factor receptor 1 isoform X1 [K05096; EC 2.7.10.1]
  flt3 (118225408): receptor-type tyrosine-protein kinase FLT3 isoform X1 [K05092; EC 2.7.10.1]
  cacnb2a (118225515): voltage-dependent L-type calcium channel subunit beta-2a isoform X1 [K04863]
  pdgfra (118225723): platelet-derived growth factor receptor alpha isoform X1 [K04363; EC 2.7.10.1]
  kita (118225724): mast/stem cell growth factor receptor kita [K05091; EC 2.7.10.1]
  kdr (118225803): vascular endothelial growth factor receptor 2 isoform X1 [K05098; EC 2.7.10.1]
  pak2b (118225862): serine/threonine-protein kinase PAK 2b [K04410; EC 2.7.11.1]
  mknk1 (118225864): MAP kinase-interacting serine/threonine-protein kinase 1 isoform X1 [K04372; EC 2.7.11.1]
  insrb (118225873): insulin receptor b isoform X1 [K04527; EC 2.7.10.1]
  cacna1ea (118226064): voltage-dependent R-type calcium channel subunit alpha-1E isoform X1 [K04852]
  118226069: TGF-beta receptor type-1-like [K04674; EC 2.7.11.30]
  myd88 (118226080): myeloid differentiation primary response protein MyD88 [K04729]
  tgfb3 (118226123): transforming growth factor beta-3 proprotein [K13377]
  map2k2a (118226171): dual specificity mitogen-activated protein kinase kinase 2a [K04369; EC 2.7.12.2]
  map3k8 (118226179): mitogen-activated protein kinase kinase kinase 8 isoform X1 [K04415; EC 2.7.11.25]
  sos2 (118226287): son of sevenless homolog 2 [K03099]
  prkacba (118226503): protein kinase, cAMP-dependent, catalytic, beta a isoform X1 [K04345; EC 2.7.11.11]
  jun (118226519): transcription factor AP-1 [K04448]
  kitb (118226705): KIT proto-oncogene, receptor tyrosine kinase b isoform X1 [K05091; EC 2.7.10.1]
  118226718: fibroblast growth factor 2-like [K18497]
  118226720: platelet-derived growth factor C-like [K05450]
  ptpn5 (118226898): tyrosine-protein phosphatase non-receptor type 5 [K18018; EC 3.1.3.48]
  118226952: fibroblast growth factor 18-like isoform X1 [K04358]
  bdnf (118226973): brain-derived neurotrophic factor isoform X1 [K04355]
  lamtor3 (118227020): ragulator complex protein LAMTOR3 [K04370]
  118227202: fibroblast growth factor 20-like [K04358]
  fgf7 (118227229): fibroblast growth factor 7 [K04358]
  118227285: serine/threonine-protein phosphatase 2B catalytic subunit [K04348; EC 3.1.3.16]
  118227344: nuclear factor NF-kappa-B p105 subunit [K02580]
  vegfc (118227399): vascular endothelial growth factor C isoform X1 [K05449]
  cdc25b (118227409): M-phase inducer phosphatase 2 [K05866; EC 3.1.3.48]
  fgfr3 (118227480): fibroblast growth factor receptor 3 [K05094; EC 2.7.10.1]
  tradd (118227505): tumor necrosis factor receptor type 1-associated DEATH domain protein [K03171]
  fgf3 (118227535): fibroblast growth factor 3 [K04358]
  118227536: fibroblast growth factor 4B-like [K04358]
  igf2b (118227841): insulin-like growth factor 2b [K13769]
  118227870: nuclear factor of activated T-cells, cytoplasmic 3 [K17333]
  118227896: GTPase HRas [K02833]
  118227904: insulin-like growth factor 1 receptor isoform X1 [K05087; EC 2.7.10.1]
  dusp8a (118227928): LOW QUALITY PROTEIN: dual specificity protein phosphatase 8a [K04459; EC 3.1.3.16, 3.1.3.48]
  map2k5 (118227969): dual specificity mitogen-activated protein kinase kinase 5 isoform X1 [K04463; EC 2.7.12.2]
  hsc70 (118227979): heat shock cognate 71 kDa protein [K03283]
  casp3a (118228056): caspase-3a isoform X1 [K02187; EC 3.4.22.56]
  118228077: Rap guanine nucleotide exchange factor 2 [K08018]
  118228079: Ras-related protein R-Ras2 [K07830]
  rps6ka1 (118228146): ribosomal protein S6 kinase alpha-1 isoform X1 [K04373; EC 2.7.11.1]
  118228351: mitogen-activated protein kinase 8 interacting protein 1 [K04434]
  118228903: cAMP-dependent protein kinase catalytic subunit beta-like isoform X1 [K04345; EC 2.7.11.11]
  118228915: transcription factor jun-D [K04449]
  118228934: ephrin-A2-like [K05462]
  118228941: growth arrest and DNA damage-inducible protein GADD45 beta-like [K04402]
  118228983: transforming growth factor beta-3 proprotein-like [K13377]
  118229023: RAC-alpha serine\/threonine-protein kinase-like [K04456; EC 2.7.11.1]
  118229069: transforming growth factor beta-2 proprotein-like [K13376]
  118229165: uncharacterized protein LOC118229165 [K25414]
  118229166: proto-oncogene protein c-fos [K04379]
  118229370: proto-oncogene protein c-fos [K04379]
  118229382: placenta growth factor-like [K16859]
  gadd45aa (118229512): growth arrest and DNA-damage-inducible, alpha, a [K04402]
  118229538: voltage-dependent R-type calcium channel subunit alpha-1E-like [K04852]
  max (118229682): protein max isoform X1 [K04453]
  118229741: MAP kinase-interacting serine\/threonine-protein kinase 2-like [K04372; EC 2.7.11.1]
  118229991: insulin receptor-like isoform X1 [K04527; EC 2.7.10.1]
  gng12a (118230044): guanine nucleotide-binding protein G(I)/G(S)/G(O) subunit gamma-12a [K04347]
  map2k2b (118230058): dual specificity mitogen-activated protein kinase kinase 2b [K04369; EC 2.7.12.2]
  pla2g4aa (118230091): cytosolic phospholipase A2 [K16342; EC 3.1.1.4]
  tab2 (118230136): TGF-beta-activated kinase 1 and MAP3K7-binding protein 2 isoform X1 [K04404]
  118230308: serine\/threonine-protein kinase PAK 2-like isoform X1 [K04410; EC 2.7.11.1]
  vegfab (118230406): vascular endothelial growth factor Ab isoform X1 [K05448]
  map3k7 (118230511): mitogen-activated protein kinase kinase kinase 7 isoform X1 [K04427; EC 2.7.11.25]
  map3k5 (118230513): mitogen-activated protein kinase kinase kinase 5 [K04426; EC 2.7.11.25]
  rps6ka5 (118230592): ribosomal protein S6 kinase alpha-5 [K04445; EC 2.7.11.1]
  dusp10 (118230608): dual specificity protein phosphatase 10 isoform X1 [K20216; EC 3.1.3.16, 3.1.3.48]
  118230731: artemin [K25415]
  118230824: protein phosphatase 1A [K04457; EC 3.1.3.16]
  118230831: serine\/threonine-protein kinase 3 [K04412]
  kitlga (118230977): kit ligand a isoform X1 [K05461]
  118230988: hepatocyte growth factor-like [K05460]
  118231090: caspase 3 [K02187; EC 3.4.22.56]
  118231124: fibroblast growth factor 6-like [K04358]
  fgf24 (118231260): fibroblast growth factor 24 isoform X1 [K04358]
  pdgfc (118231375): platelet-derived growth factor C isoform X1 [K05450]
  ntf3 (118231419): neurotrophin-3 [K04356]
  118231420: fibroblast growth factor 20-like [K04358]
  fgf23 (118231435): fibroblast growth factor 23 [K22428]
  fgf2 (118231483): fibroblast growth factor 2 [K18497]
  met (118231561): hepatocyte growth factor receptor [K05099; EC 2.7.10.1]
  118231624: serine/threonine-protein phosphatase 2B catalytic subunit [K04348; EC 3.1.3.16]
  mapk8ip2 (118231830): C-Jun-amino-terminal kinase-interacting protein 2 isoform X1 [K04435]
  rapgef2 (118231908): rap guanine nucleotide exchange factor 2 isoform X1 [K08018]
  cacna1c (118231977): voltage-dependent L-type calcium channel subunit alpha-1C isoform X1 [K04850]
  cacna2d4a (118231979): voltage-dependent calcium channel subunit alpha-2/delta-4 [K04861]
  118231987: Ras-related protein Rap-1B [K07836]
  118232005: serine\/threonine-protein kinase B-raf-like [K04365; EC 2.7.11.1]
  118232093: voltage-dependent calcium channel subunit alpha-2\/delta-1-like isoform X1 [K04858]
  dusp6 (118232118): dual specificity protein phosphatase 6 [K21946; EC 3.1.3.16, 3.1.3.48]
  igf1 (118232412): insulin-like growth factor I isoform X1 [K05459]
  118232502: nuclear factor NF-kappa-B p105 subunit [K02580]
  118232898: voltage-dependent calcium channel gamma-4 subunit-like [K04873]
  118232903: ephrin-A4-like [K05462]
  angpt1 (118232938): angiopoietin-1 [K05465]
  cdc42l (118232949): cell division cycle 42, like [K04393]
  daxx (118232957): death domain-associated protein 6 [K02308]
  118232991: voltage-dependent calcium channel gamma-7 subunit-like [K04872]
  118233574: cytosolic phospholipase A2 [K16342; EC 3.1.1.4]
  118233579: cytosolic phospholipase A2 [K16342; EC 3.1.1.4]
  118233621: mitogen-activated protein kinase kinase kinase 3-like [K04421; EC 2.7.11.25]
  118233779: TGF-beta receptor type-2-like [K04388; EC 2.7.11.30]
  118234042: TGF-beta receptor type-1-like [K04674; EC 2.7.11.30]
  ntrk1 (118234166): high affinity nerve growth factor receptor isoform X1 [K03176; EC 2.7.10.1]
  118234303: stathmin-like isoform X1 [K04381]
  118234304: stathmin-like [K04381]
  118234462: voltage-dependent calcium channel gamma-6 subunit-like [K04871]
  118234538: serine\/threonine-protein kinase 3-like isoform X1 [K04412]
  egfra (118234624): epidermal growth factor receptor [K04361; EC 2.7.10.1]
  118234664: cell division control protein 42 homolog [K04393]
  angpt2b (118234707): angiopoietin-2b [K05466]
  118234756: Myc proto-oncogene protein [K04377]
  118234934: platelet-derived growth factor receptor beta-like [K05089; EC 2.7.10.1]
  118234935: macrophage colony-stimulating factor 1 receptor-like isoform X1 [K05090; EC 2.7.10.1]
  118234937: vascular endothelial growth factor C-like [K05449]
  map4k6 (118234981): mitogen-activated protein kinase kinase kinase kinase 6 [K04414; EC 2.7.11.1]
  118235033: serine/threonine-protein kinase PAK 1-like [K04409; EC 2.7.11.1]
  hspb1 (118235128): heat shock protein beta-1 [K04455]
  akt1 (118235210): RAC-alpha serine/threonine-protein kinase [K04456; EC 2.7.11.1]
  118235382: fibroblast growth factor 16-like [K04358]
  nf1b (118235386): neurofibromin isoform X1 [K08052]
  118235395: insulin-like [K04526]
  118235396: insulin-like [K04526]
  118235397: insulin-like [K04526]
  118235421: mitogen-activated protein kinase kinase kinase 11-like isoform X1 [K04419; EC 2.7.11.25]
  118235482: RAS guanyl-releasing protein 2 [K12361]
  ecsit (118235561): evolutionarily conserved signaling intermediate in Toll pathway, mitochondrial [K04405]
  118235568: ribosomal protein S6 kinase alpha-3 isoform X1 [K04373; EC 2.7.11.1]
  arrb2a (118235778): arrestin, beta 2a [K04439]
  tp53 (118235846): cellular tumor antigen p53 isoform X1 [K04451]
  118235882: RAS guanyl-releasing protein 1 [K04350]
  118235937: heat shock cognate 71 kDa protein-like [K03283]
  hspa8 (118235938): heat shock cognate 71 kDa protein [K03283]
  118236124: serine\/threonine-protein kinase NLK-like [K04468; EC 2.7.11.24]
  118236139: mitogen-activated protein kinase 9-like [K04440; EC 2.7.11.24]
  118236176: transcription factor p65 [K04735]
  118236260: beta-arrestin [K04439]
  118236357: fibroblast growth factor 1-like [K18496]
  118236409: ribosomal protein S6 kinase alpha-6-like isoform X1 [K04373; EC 2.7.11.1]
  fgfr4 (118236410): fibroblast growth factor receptor 4 [K05095; EC 2.7.10.1]
  118236468: RAC-beta serine\/threonine-protein kinase-like [K04456; EC 2.7.11.1]
  tgfb1a (118236609): transforming growth factor, beta 1a isoform X1 [K13375]
  ppp5c (118236728): serine/threonine-protein phosphatase 5 [K04460; EC 3.1.3.16]
  118236744: serine/threonine-protein phosphatase 2B catalytic subunit [K04348; EC 3.1.3.16]
  crk (118236769): adapter molecule crk [K04438]
  taok1a (118236785): serine/threonine-protein kinase TAO1 isoform X1 [K04429; EC 2.7.11.1]
  118237107: TAK1-binding protein 2 [K04404]
  fgf10b (118237163): fibroblast growth factor 10b [K04358]
  118237164: protein max-like isoform X1 [K04453]
  si:dkey-246i14.3 (118237168): ephrin-A4 isoform X2 [K05462]
  118237185: tyrosine-protein kinase receptor Tie-2-like [K05121; EC 2.7.10.1]
  118237282: serine/threonine-protein phosphatase 2B catalytic subunit [K04348; EC 3.1.3.16]
  118237323: proepiregulin-like [K09784]
  dusp2 (118237341): dual specificity protein phosphatase 2 [K04459; EC 3.1.3.16, 3.1.3.48]
  118237363: C-crk adapter molecule crk [K04438]

Compounds on the reference map, across all species:
Calcium cation; Diacylglycerol; Lipopolysaccharide; 3',5'-Cyclic AMP; D-myo-Inositol 1,4,5-trisphosphate

This pathway is MAPK signaling pathway - Anguilla anguilla (European eel).
KEGG pathway aang04010

Diseases:
  Short-rib thoracic dysplasia (H02157)

Related pathways:
  Phosphatidylinositol signaling system; Cell cycle; p53 signaling pathway; Apoptosis; Wnt signaling pathway
